Organism: Alkalithermobacter paradoxus. Proteins placed by automatic annotation (unreviewed entries).

Sub-pathway: FMN from riboflavin (ATP route)
Step 1 of 1: riboflavin kinase (EC 2.7.1.26); FAD synthase (EC 2.7.7.2). Genes: ribF (CLOTH_04210, A0A1V4IAW4)
  riboflavin + ATP = FMN + ADP + H(+) [RHEA:14357]
  FMN + ATP + H(+) = FAD + diphosphate [RHEA:17237]

Pathway: FMN biosynthesis (cofactor biosynthesis) in Alkalithermobacter paradoxus.
